Pathway: Exopolysaccharide biosynthesis - Xanthomonas dyei
KEGG pathway xdy00543
Organism: Xanthomonas dyei (Prokaryotes > Bacteria > other Gammaproteobacteria > Xanthomonas)
Genes are placed on KEGG's reference pathway by orthology. The organism may not use every step.
Class: Metabolism > Glycan biosynthesis and metabolism

## Genes
  pgaC (NYR95_10530): poly-beta-1,6-N-acetyl-D-glucosamine synthase [K11936; EC 2.4.1.-]
  pgaD (NYR95_10525): poly-beta-1,6-N-acetyl-D-glucosamine biosynthesis protein PgaD [K11937]
  NYR95_14155: glycosyltransferase family 4 protein [K13657; EC 2.4.1.252]
  NYR95_14140: glycosyltransferase family 1 protein [K13659; EC 2.4.1.264]
  NYR95_14165: acyltransferase family protein [K13663; EC 2.3.1.-]
  NYR95_14175: undecaprenyl-phosphate glucose phosphotransferase [K13656; EC 2.7.8.31]
  NYR95_14130: WecB/TagA/CpsF family glycosyltransferase [K13660; EC 2.4.1.-]
  NYR95_14150: GDP-mannose--glycolipid 4-beta-D-mannosyltransferase [K13658; EC 2.4.1.251]
  NYR95_14160: acyltransferase family protein [K13664; EC 2.3.1.-]
  NYR95_14135: polysaccharide pyruvyl transferase family protein [K13665]
